Pathway: Lysine degradation - Pandoraea pnomenusa RB38
KEGG pathway ppno00310
Organism: Pandoraea pnomenusa RB38 (Prokaryotes > Bacteria > Betaproteobacteria > Pandoraea)
Projected from a reference pathway through KEGG orthologs, so not all of it need apply to this organism.
Class: Metabolism > Amino acid metabolism

## Reactions
- 5-Oxopentanoate <=> Glutarate. 5-Oxopentanoate + NAD+ + H2O <=> Glutarate + NADH + H+ (R02401, EC 1.2.1.20). Catalysed by succinate-semialdehyde dehydrogenase / glutarate-semialdehyde dehydrogenase: gabD (DA70_00860), gabD (DA70_10810), DA70_12610, gabD (DA70_23530).
- Glutarate + 2-Oxoglutarate => (S)-2-Hydroxyglutarate + Succinate. Glutarate + 2-Oxoglutarate + Oxygen <=> (S)-2-Hydroxyglutarate + Succinate + CO2 (R12216, EC 1.14.11.64). Catalysed by glutarate dioxygenase: DA70_22145.
- Glutarate => Glutaryl-CoA. Glutarate + Succinyl-CoA <=> Glutaryl-CoA + Succinate (R13035, EC 2.8.3.-). Catalysed by glutaryl-CoA transferase: DA70_00580.
- Glutaryl-CoA => Crotonoyl-CoA. Glutaryl-CoA + Electron-transferring flavoprotein <=> Crotonoyl-CoA + Reduced electron-transferring flavoprotein + CO2 (R02488, EC 1.3.8.6). Catalysed by glutaryl-CoA dehydrogenase: DA70_23245.
- Crotonoyl-CoA => (S)-3-Hydroxybutanoyl-CoA. (S)-3-Hydroxybutanoyl-CoA <=> Crotonoyl-CoA + H2O (R03026, EC 4.2.1.17). Catalysed by enoyl-CoA hydratase: DA70_18870.
- Acetoacetyl-CoA => Acetyl-CoA. 2 Acetyl-CoA <=> CoA + Acetoacetyl-CoA (R00238, EC 2.3.1.9). Catalysed by acetyl-CoA C-acetyltransferase: DA70_02455, DA70_02480, DA70_02800, DA70_13310, DA70_14300, DA70_15775, DA70_21980, DA70_22135.
- D-Lysine <=> 6-Amino-2-oxohexanoate (R13034). Catalysed by D-lysine oxidase: DA70_03830.
- Delta1-Piperideine-2-carboxylate => L-Pipecolate. L-Pipecolate + NADP+ <=> Delta1-Piperideine-2-carboxylate + NADPH + H+ (R02203, EC 1.5.1.1). Catalysed by 1-piperideine-2-carboxylate/1-pyrroline-2-carboxylate reductase [NAD(P)H]: DA70_16420.
- L-2-Aminoadipate 6-semialdehyde <=> L-2-Aminoadipate (R13037). Catalysed by L-aminoadipate-semialdehyde dehydrogenase: DA70_13255.
- [Dihydrolipoyllysine-residue succinyltransferase] S-glutaryldihydrolipoyllysine => Glutaryl-CoA. Glutaryl-CoA + Enzyme N6-(dihydrolipoyl)lysine <=> CoA + [Dihydrolipoyllysine-residue succinyltransferase] S-glutaryldihydrolipoyllysine (R02571, EC 2.3.1.61). Catalysed by 2-oxoglutarate dehydrogenase E2 component (dihydrolipoamide succinyltransferase): DA70_02265.
- Enzyme N6-(dihydrolipoyl)lysine => Enzyme N6-(lipoyl)lysine. Enzyme N6-(dihydrolipoyl)lysine + NAD+ <=> Enzyme N6-(lipoyl)lysine + NADH + H+ (R07618, EC 1.8.1.4). Catalysed by dihydrolipoyl dehydrogenase: DA70_02270, DA70_06275.
- (S)-5-Amino-3-oxohexanoic acid => Acetoacetate + L-3-Aminobutyryl-CoA. (S)-5-Amino-3-oxohexanoic acid + Acetyl-CoA <=> L-3-Aminobutyryl-CoA + Acetoacetate (R10564, EC 2.3.1.247). Catalysed by 3-keto-5-aminohexanoate cleavage enzyme: DA70_03435.
- D-Lysine <=> 6-Amino-2-oxohexanoate. D-Lysine + 2-Oxo acid <=> 6-Amino-2-oxohexanoate + D-Amino acid (R02851, EC 2.6.1.21). Catalysed by D-alanine transaminase: DA70_14065.
- Delta1-Piperideine-2-carboxylate => L-Pipecolate. L-Pipecolate + NAD+ <=> Delta1-Piperideine-2-carboxylate + NADH + H+ (R02201, EC 1.5.1.1). Catalysed by 1-piperideine-2-carboxylate/1-pyrroline-2-carboxylate reductase [NAD(P)H]: DA70_16420.
- 4-Trimethylammoniobutanal => 4-Trimethylammoniobutanoate. 4-Trimethylammoniobutanal + NAD+ + H2O <=> 4-Trimethylammoniobutanoate + NADH + H+ (R03283, EC 1.2.1.3). Catalysed by aldehyde dehydrogenase (NAD+): DA70_05010, DA70_09905, DA70_23920.
